One subsystem of EMBL GEMs Ruegeria conchae TW15, a genome-scale metabolic model of Ruegeria conchae TW15: 6 reactions and 13 genes.
The model file names no subsystems; reactions are grouped by the subsystem or pathway that their identifiers have in BiGG, VMH, KEGG or MetaCyc, so a group may be only a fragment of its pathway.

- L-Alanine <=> D-Alanine in the cytosol. Alanine racemase (EC 5.1.1.1), encoded by WP_010440358.1 or WP_010442290.1.
- D-Alanine + FAD + H2O => FADH2 + Ammonium + Pyruvate in the cytosol. D-Amino acid dehydrogenase (EC 1.4.99.1), encoded by WP_010441581.1.
- 2-Oxoglutarate + L-Alanine <=> L-Glutamate + Pyruvate in the cytosol. L-alanine transaminase (EC 2.6.1.2), encoded by WP_010437635.1.
- 2-Oxoglutarate + L-Aspartate <=> L-Glutamate + Oxaloacetate in the cytosol. Aspartate transaminase (EC 2.6.1.1), encoded by WP_010438736.1 or WP_010439100.1 or WP_010440276.1 or WP_010441114.1 or WP_010442148.1 or WP_010443155.1 or WP_010443440.1.
- L-Alanine + Oxaloacetate <=> L-Aspartate + Pyruvate in the cytosol. E L-alanine-alpha-keto acid aminotransferase (EC 2.6.1.12), encoded by WP_010439317.1.
- L-Aspartate + ATP + L-Glutamine + H2O => AMP + L-Asparagine + L-Glutamate + H+ + Diphosphate in the cytosol. Asparagine synthase (glutamine-hydrolysing) (EC 6.3.5.4), encoded by WP_010443076.1.

Genes: WP_010440358.1, WP_010442290.1, WP_010437635.1, WP_010443076.1, WP_010438736.1, WP_010439100.1, WP_010440276.1, WP_010441114.1, WP_010442148.1, WP_010443155.1, WP_010443440.1, WP_010439317.1, WP_010441581.1

Subsystem: Alanine and Aspartate Metabolism